Biotin metabolism - Allobranchiibius sp. GilTou73
KEGG pathway alx00780
Organism: Allobranchiibius sp. GilTou73 (Prokaryotes > Bacteria > Actinomycetota > Allobranchiibius)
The steps and any description are KEGG's general ones. This genome's genes are matched to them by orthology.
Class: Metabolism > Metabolism of cofactors and vitamins

Biotin biosynthesis, pimeloyl-ACP/CoA => biotin (module M00123, partly present)
1. Pimeloyl-[acyl-carrier protein] => 8-Amino-7-oxononanoate. Pimeloyl-[acyl-carrier protein] + L-Alanine <=> 8-Amino-7-oxononanoate + Acyl-carrier protein + CO2 (R10124, EC 2.3.1.47). Catalysed by 8-amino-7-oxononanoate synthase: LVQ62_02775.
2. New starting compound: Pimeloyl-CoA => 8-Amino-7-oxononanoate. Pimeloyl-CoA + L-Alanine <=> 8-Amino-7-oxononanoate + CoA + CO2 (R03210, EC 2.3.1.47). Catalysed by 8-amino-7-oxononanoate synthase: LVQ62_02775.
3. 8-Amino-7-oxononanoate => 7,8-Diaminononanoate. S-Adenosyl-L-methionine + 8-Amino-7-oxononanoate <=> S-Adenosyl-4-methylthio-2-oxobutanoate + 7,8-Diaminononanoate (R03231, EC 2.6.1.62). Catalysed by adenosylmethionine---8-amino-7-oxononanoate aminotransferase: LVQ62_02770.
4. 7,8-Diaminononanoate => Dethiobiotin. ATP + 7,8-Diaminononanoate + CO2 <=> ADP + Orthophosphate + Dethiobiotin (R03182, EC 6.3.3.3). Catalysed by dethiobiotin synthetase: bioD (LVQ62_02780).
5. Dethiobiotin => Biotin. Reaction R01078. No gene is listed for this step.

Further reactions
Malonyl-[acp] methyl ester => 3-Ketoglutaryl-[acp] methyl ester. Malonyl-[acp] methyl ester + Malonyl-[acyl-carrier protein] <=> 3-Ketoglutaryl-[acp] methyl ester + CO2 + Acyl-carrier protein (R10115, EC 2.3.1.179). Catalysed by 3-oxoacyl-[acyl-carrier-protein] synthase II: fabF (LVQ62_14215).
3-Ketoglutaryl-[acp] methyl ester => 3-Hydroxyglutaryl-[acp] methyl ester. 3-Ketoglutaryl-[acp] methyl ester + NADPH + H+ <=> 3-Hydroxyglutaryl-[acp] methyl ester + NADP+ (R10116, EC 1.1.1.100). Catalysed by 3-oxoacyl-[acyl-carrier protein] reductase: LVQ62_04850, fabG (LVQ62_06835), LVQ62_06920, LVQ62_11485, fabG (LVQ62_12185), LVQ62_14495, LVQ62_16270.
Glutaryl-[acp] methyl ester => 3-Ketopimeloyl-[acp] methyl ester. Glutaryl-[acp] methyl ester + Malonyl-[acyl-carrier protein] <=> 3-Ketopimeloyl-[acp] methyl ester + CO2 + Acyl-carrier protein (R10119, EC 2.3.1.179). Catalysed by 3-oxoacyl-[acyl-carrier-protein] synthase II: fabF.
3-Ketopimeloyl-[acp] methyl ester => 3-Hydroxypimeloyl-[acp] methyl ester. 3-Ketopimeloyl-[acp] methyl ester + NADPH + H+ <=> 3-Hydroxypimeloyl-[acp] methyl ester + NADP+ (R10120, EC 1.1.1.100). Catalysed by 3-oxoacyl-[acyl-carrier protein] reductase: LVQ62_04850, fabG, LVQ62_06920, LVQ62_11485, LVQ62_14495, LVQ62_16270.
8-Amino-7-(carboxyamino)nonanoate => Dethiobiotin. 8-Amino-7-(carboxyamino)nonanoate + ATP <=> Dethiobiotin + ADP + Orthophosphate (R12934, EC 6.3.3.3). Catalysed by dethiobiotin synthetase: bioD.
